Organism: Streptomyces ferrugineus. Proteins placed by automatic annotation (unreviewed entries).

Member: glycerol-3-phosphate dehydrogenase [NAD(P)(+)] (EC 1.1.1.94); glycerol-3-phosphate dehydrogenase (NAD(+)) (EC 1.1.1.8). Genes: gpsA (IM697_35370, A0A7M2SG30)
  sn-glycerol 3-phosphate + NAD(+) = dihydroxyacetone phosphate + NADH + H(+) [RHEA:11092]
  sn-glycerol 3-phosphate + NADP(+) = dihydroxyacetone phosphate + NADPH + H(+) [RHEA:11096]

Pathway: glycerophospholipid metabolism (membrane lipid metabolism) in Streptomyces ferrugineus.
